Organism: Hominimerdicola alba SY3. Proteins placed by automatic annotation (unreviewed entries).

Member: preQ1 synthase (EC 1.7.1.13). Genes: queF (RASY3_11610, A0A011V0H3)
  7-aminomethyl-7-carbaguanine + 2 NADP(+) = 7-cyano-7-carbaguanine + 2 NADPH + 3 H(+) [RHEA:13409]
Member: tRNA-guanosine(34) preQ1 transglycosylase (EC 2.4.2.29). Genes: tgt (RASY3_07175, A0A011VYI5)
  7-aminomethyl-7-carbaguanine + guanosine(34) in tRNA = 7-aminomethyl-7-carbaguanosine(34) in tRNA + guanine [RHEA:24104]
Member: S-adenosylmethionine:tRNA ribosyltransferase-isomerase (EC 2.4.99.17). Genes: queA (RASY3_17840, A0A011VSD2)
  7-aminomethyl-7-carbaguanosine(34) in tRNA + S-adenosyl-L-methionine = epoxyqueuosine(34) in tRNA + adenine + L-methionine + 2 H(+) [RHEA:32155]
Member: epoxyqueuosine reductase (EC 1.17.99.6). Genes: queH (RASY3_01115, A0A011VYW5)
  epoxyqueuosine(34) in tRNA + AH2 = queuosine(34) in tRNA + A + H2O [RHEA:32159]

Pathway: tRNA-queuosine biosynthesis (trna modification) in Hominimerdicola alba SY3.
